Organism: Mesorhizobium hawassense. Proteins placed by automatic annotation (unreviewed entries).

Sub-pathway: lipid IV(A) from (3R)-3-hydroxytetradecanoyl-[acyl-carrier-protein] and UDP-N-acetyl-alpha-D-glucosamine
Step 1 of 6: acyl-[acyl-carrier-protein]--UDP-N-acetylglucosamine O-acyltransferase (EC 2.3.1.129). Genes: lpxA (DPM33_35070, A0A330H0U0)
  a (3R)-hydroxyacyl-[ACP] + UDP-N-acetyl-alpha-D-glucosamine = a UDP-3-O-[(3R)-3-hydroxyacyl]-N-acetyl-alpha-D-glucosamine + holo-[ACP] [RHEA:67812]
Step 2 of 6: UDP-3-O-acyl-N-acetylglucosamine deacetylase (EC 3.5.1.108). Genes: lpxC (DPM33_23985, A0A330HHC1)
  a UDP-3-O-[(3R)-3-hydroxyacyl]-N-acetyl-alpha-D-glucosamine + H2O = a UDP-3-O-[(3R)-3-hydroxyacyl]-alpha-D-glucosamine + acetate [RHEA:67816]
Step 6 of 6: tetraacyldisaccharide 4'-kinase (EC 2.7.1.130). Genes: lpxK (DPM33_13770, A0A330HPL4)
  a lipid A disaccharide + ATP = a lipid IVA + ADP + H(+) [RHEA:67840]

Pathway: lipid IV(A) biosynthesis (glycolipid biosynthesis) in Mesorhizobium hawassense.
